One subsystem of Gut microbiome atlas model msp_0680c, a genome-scale metabolic model of Muribaculaceae bacterium sp8 (metagenomic species pangenome msp_0680c): 22 reactions.
The model file names no subsystems; reactions are grouped by the subsystem or pathway that their identifiers have in BiGG, VMH, KEGG or MetaCyc, so a group may be only a fragment of its pathway.

1. ATP:L-aspartate 4-phosphotransferase, EC 2.7.2.4
   ATP + L-Aspartate + H+ <-> ADP + 4-Phospho-L-aspartate  (cytosol)

2. L-Aspartate-4-semialdehyde:NADP+ oxidoreductase (phosphorylating), EC 1.2.1.11
   NADP + Phosphate + L-Aspartate4-semialdehyde <-> NADPH + 4-Phospho-L-aspartate  (cytosol)

3. L-O-Phosphoserine phosphohydrolase, EC 3.1.3.3
   H2O + phosphoserine -> Phosphate + L-Serine + H+  (cytosol)

4. L-serine ammonia-lyase, EC 4.2.1.13, 4.3.1.15, 4.3.1.17, 4.3.1.19
   L-Serine -> NH3 + Pyruvate  (cytosol)

5. L-Serine:glyoxylate aminotransferase, EC 2.6.1.45
   Glyoxalate + L-Serine <-> Glycine + Hydroxypyruvate  (cytosol)

6. 5,10-Methylenetetrahydrofolate:glycine hydroxymethyltransferase, EC 2.1.2.1
   H2O + Glycine + 5-10-Methylenetetrahydrofolate <-> L-Serine + Tetrahydrofolate  (cytosol)

7. L-Serine hydro-lyase (adding indoleglycerol-phosphate), EC 4.2.1.20
   L-Serine + Indoleglycerol phosphate -> H2O + L-Tryptophan + Glyceraldehyde3-phosphate  (cytosol)

8. CDPdiacylglycerol:L-serine 3-O-phosphatidyltransferase, EC 2.7.8.8
   L-Serine + CDP-diacylglycerol -> CMP + H+ + ps_BS  (cytosol)

9. S-aminomethyldihydrolipoylprotein:(6S)-tetrahydrofolate, EC 2.1.2.10
   Tetrahydrofolate + S-Aminomethyldihydrolipoylprotein <-> NH3 + 5-10-Methylenetetrahydrofolate + Dihydrolipolprotein  (cytosol)

10. dihydrolipoylprotein:NAD+ oxidoreductase, EC 1.8.1.4
   NAD + Dihydrolipolprotein <-> NADH + H+ + Lipoylprotein  (cytosol)

11. glycine:lipoylprotein oxidoreductase (decarboxylating and, EC 1.4.4.2
   Glycine + H+ + Lipoylprotein -> CO2 + S-Aminomethyldihydrolipoylprotein  (cytosol)

12. D-Glycerate:NADP+ 2-oxidoreductase, EC 1.1.1.26, 1.1.1.29, 1.1.1.81
   NADH + H+ + Hydroxypyruvate -> NAD + Glycerate  (cytosol)

13. D-Glycerate:NADP+ 2-oxidoreductase, EC 1.1.1.79, 1.1.1.81
   NADPH + H+ + Hydroxypyruvate -> NADP + Glycerate  (cytosol)

14. L-Cystathionine Lysteine-lyase (deaminating), EC 4.4.1.1
   H2O + Cystathionine <-> NH3 + L-Cysteine + 2-Oxobutyrate  (cytosol)

15. O-Phospho-L-homoserine phospho-lyase (adding water), EC 4.2.3.1, 4.2.99.2
   H2O + O-Phospho-L-homoserine -> Phosphate + H+ + L-Threonine  (cytosol)

16. L-threonine ammonia-lyase, EC 4.3.1.19
   L-Threonine -> NH3 + 2-Oxobutyrate  (cytosol)

17. L-Homoserine:NAD+ oxidoreductase, EC 1.1.1.3
   NADH + H+ + L-Aspartate4-semialdehyde -> NAD + L-Homoserine  (cytosol)

18. L-Homoserine:NADP+ oxidoreductase, EC 1.1.1.3
   NADPH + H+ + L-Aspartate4-semialdehyde -> NADP + L-Homoserine  (cytosol)

19. 3-Phospho-D-glycerate:NAD+ 2-oxidoreductase, EC 1.1.1.95
   NADH + H+ + 3-Phosphonooxypyruvate -> NAD + 3-Phosphoglycerate  (cytosol)

20. 3-Phosphoserine:2-oxoglutarate aminotransferase, EC 2.6.1.52
   2-Oxoglutarate + phosphoserine <-> L-Glutamate + 3-Phosphonooxypyruvate  (cytosol)

21. L-2,4-diaminobutyrate:2-oxoglutarate 4-aminotransferase, EC 2.6.1.76
   L-Glutamate + L-Aspartate4-semialdehyde <-> 2-Oxoglutarate + L-2,4-Diaminobutyrate  (cytosol)

22. L-2,4-diaminobutanoate carboxy-lyase, EC 4.1.1.86
   H+ + L-2,4-Diaminobutyrate -> CO2 + 1,3-Propanediamine  (cytosol)

Subsystem: Glycine, serine and threonine metabolism